A KEGG organism pathway
Organism: Actinobacillus pleuropneumoniae L20 (serotype 5b) (Prokaryotes > Bacteria > other Gammaproteobacteria > Actinobacillus)
Derived from the reference map by orthology, which does not show that the pathway is active here.

Reactions:
  L-Glutamate <=> Ammonia + 2-Oxoglutarate. L-Glutamate + NADP+ + H2O <=> 2-Oxoglutarate + Ammonia + NADPH + H+ (R00248, EC 1.4.1.4). Catalysed by glutamate dehydrogenase (NADP+): gdhA (APL_0427).
  L-Glutamate => L-Glutamine. ATP + L-Glutamate + Ammonia <=> ADP + Orthophosphate + L-Glutamine (R00253, EC 6.3.1.2). Catalysed by glutamine synthetase: glnA (APL_1941).
  L-Glutamine => D-Glucosamine 6-phosphate. L-Glutamine + D-Fructose 6-phosphate <=> L-Glutamate + D-Glucosamine 6-phosphate (R00768, EC 2.6.1.16). Catalysed by glutamine---fructose-6-phosphate transaminase (isomerizing): glmS (APL_1631).
  L-Glutamine => 5-Phosphoribosylamine. 5-Phosphoribosylamine + Diphosphate + L-Glutamate <=> L-Glutamine + 5-Phospho-alpha-D-ribose 1-diphosphate + H2O (R01072, EC 2.4.2.14). Catalysed by amidophosphoribosyltransferase: purF (APL_0425).
  (S)-1-Pyrroline-5-carboxylate <=> L-Glutamate. (S)-1-Pyrroline-5-carboxylate + NAD+ + 2 H2O <=> L-Glutamate + NADH + H+ (R00707, EC 1.2.1.88). Catalysed by RHH-type transcriptional regulator, proline utilization regulon repressor / proline dehydrogenase / delta 1-pyrroline-5-carboxylate dehydrogenase: putA (APL_0106).
  (S)-1-Pyrroline-5-carboxylate <=> L-Glutamate. (S)-1-Pyrroline-5-carboxylate + NADP+ + 2 H2O <=> L-Glutamate + NADPH + H+ (R00708, EC 1.2.1.88). Catalysed by RHH-type transcriptional regulator, proline utilization regulon repressor / proline dehydrogenase / delta 1-pyrroline-5-carboxylate dehydrogenase: putA.
  L-Alanine <=> Pyruvate. L-Alanine + 2-Oxoglutarate <=> Pyruvate + L-Glutamate (R00258, EC 2.6.1.2). Catalysed by alanine-synthesizing transaminase: APL_1043.
  L-Aspartate <=> Oxaloacetate. L-Aspartate + 2-Oxoglutarate <=> Oxaloacetate + L-Glutamate (R00355, EC 2.6.1.1). Catalysed by aspartate aminotransferase: aspC (APL_0662).
  L-Aspartate => L-Asparagine. ATP + L-Aspartate + Ammonia <=> AMP + Diphosphate + L-Asparagine (R00483, EC 6.3.1.1). Catalysed by aspartate--ammonia ligase: asnA (APL_1837).
  L-Asparagine => L-Aspartate. L-Asparagine + H2O <=> L-Aspartate + Ammonia (R00485, EC 3.5.1.1). Catalysed by L-asparaginase: ansB (APL_0135), ansB (APL_0660).
  L-Aspartate => Fumarate. L-Aspartate <=> Fumarate + Ammonia (R00490, EC 4.3.1.1). Catalysed by aspartate ammonia-lyase: aspA (APL_1091).
  L-Aspartate => N6-(1,2-Dicarboxyethyl)-AMP. GTP + IMP + L-Aspartate <=> GDP + Orthophosphate + N6-(1,2-Dicarboxyethyl)-AMP (R01135, EC 6.3.4.4). Catalysed by adenylosuccinate synthase: purA (APL_1075).
  N6-(1,2-Dicarboxyethyl)-AMP => Fumarate. N6-(1,2-Dicarboxyethyl)-AMP <=> Fumarate + AMP (R01083, EC 4.3.2.2). Catalysed by adenylosuccinate lyase: purB (APL_0824).
  L-Aspartate => N-(L-Arginino)succinate. ATP + L-Citrulline + L-Aspartate <=> AMP + Diphosphate + N-(L-Arginino)succinate (R01954, EC 6.3.4.5). Catalysed by argininosuccinate synthase: argG (APL_0422).
  N-(L-Arginino)succinate => Fumarate. N-(L-Arginino)succinate <=> Fumarate + L-Arginine (R01086, EC 4.3.2.1). Catalysed by argininosuccinate lyase: argH (APL_1179).

This pathway is Alanine, aspartate and glutamate metabolism - Actinobacillus pleuropneumoniae L20 (serotype 5b).
KEGG pathway apl00250
Class: Metabolism > Amino acid metabolism
